# Protein biosynthesis > organelle machinery > mitochondrial ribosome > large ribosomal subunit proteome > component mtRPL17

Organism: Brassica napus
Source: MapMan bin assignment (PLAZA 5.0)

Genes assigned to this bin (4):
A03p04230, A09p08760, C03p04680, C09p09930

Identifier: 17.7.1.1.16
Parent bin: Protein biosynthesis > organelle machinery > mitochondrial ribosome > large ribosomal subunit proteome
